L-phenylalanine biosynthesis in Streptomyces lydicus

Class: Amino-acid biosynthesis. Proteins placed by automatic annotation (unreviewed entries).

Sub-pathway: phenylpyruvate from prephenate
Step 1 of 1: prephenate dehydratase (EC 4.2.1.51). Genes: SL103_35170 (A0A1D7VVK6)
  prephenate + H(+) = 3-phenylpyruvate + CO2 + H2O [RHEA:21648]
